AMP biosynthesis via salvage pathway in Comamonas aquatica DA1877

Class: Purine metabolism. Proteins placed by automatic annotation (unreviewed entries).

Sub-pathway: AMP from ADP
Step 1 of 1: adenylate kinase (EC 2.7.4.3). Genes: adk (AX13_00425, A0A014QEW5)
  AMP + ATP = 2 ADP [RHEA:12973]

Sub-pathway: AMP from adenine
Step 1 of 1: adenine phosphoribosyltransferase (EC 2.4.2.7). Genes: apt (AX13_06995, A0A014P5T5)
  AMP + diphosphate = 5-phospho-alpha-D-ribose 1-diphosphate + adenine [RHEA:16609]
